# Propanoate metabolism - Silene latifolia (white campion)
KEGG pathway slaf00640
Organism: Silene latifolia (white campion) (Eukaryotes > Plants > Eudicots > Pink family)
Derived from the reference map by orthology, which does not show that the pathway is active here.
Only part of this genome's gene assignments is listed here.
Class: Metabolism > Carbohydrate metabolism

Malonate semialdehyde pathway, propanoyl-CoA => acetyl-CoA (module M00013, partly present)
Step 1: Propanoyl-CoA <=> Propenoyl-CoA. Propanoyl-CoA + Oxygen <=> Propenoyl-CoA + Hydrogen peroxide (R12356, EC 1.3.3.6). Catalysed by acyl-CoA oxidase: 141592282.
Step 2: Propenoyl-CoA <=> 3-Hydroxypropionyl-CoA. Reaction R03045.
Step 3: 3-Hydroxypropionyl-CoA => 3-Hydroxypropanoate. 3-Hydroxypropanoate + CoA <=> 3-Hydroxypropionyl-CoA + H2O (R03158, EC 3.1.2.4). Catalysed by 3-hydroxyisobutyryl-CoA hydrolase: 141642746.
Step 4: 3-Hydroxypropanoate <=> 3-Oxopropanoate. 3-Hydroxypropanoate + NAD+ <=> 3-Oxopropanoate + NADH + H+ (R01608, EC 1.1.1.59). Catalysed by 3-hydroxyisobutyrate/3-hydroxypropionate dehydrogenase: 141596262.
Step 5: 3-Oxopropanoate => Acetyl-CoA. Reaction R00705 or R00706.

Further reactions
- Thiamin diphosphate + 2-Oxobutanoate => 2-(alpha-Hydroxypropyl)thiamine diphosphate. 2-Oxobutanoate + Thiamin diphosphate <=> 2-(alpha-Hydroxypropyl)thiamine diphosphate + CO2 (R10996, EC 1.2.4.4). Catalysed by 2-oxoisovalerate dehydrogenase E1 component subunit alpha: 141586380; 2-oxoisovalerate dehydrogenase E1 component subunit beta: 141619535.
- 2-(alpha-Hydroxypropyl)thiamine diphosphate + Enzyme N6-(lipoyl)lysine <=> Enzyme N6-(S-propyldihydrolipoyl)lysine + Thiamin diphosphate (R10997, EC 1.2.4.4). Catalysed by 2-oxoisovalerate dehydrogenase E1 component subunit alpha: 141586380; 2-oxoisovalerate dehydrogenase E1 component subunit beta: 141619535.
- Enzyme N6-(S-propyldihydrolipoyl)lysine => Enzyme N6-(dihydrolipoyl)lysine + Propanoyl-CoA. Propanoyl-CoA + Enzyme N6-(dihydrolipoyl)lysine <=> CoA + Enzyme N6-(S-propyldihydrolipoyl)lysine (R10998, EC 2.3.1.168). Catalysed by 2-oxoisovalerate dehydrogenase E2 component (dihydrolipoyl transacylase): 141642343.
- Enzyme N6-(dihydrolipoyl)lysine => Enzyme N6-(lipoyl)lysine. Enzyme N6-(dihydrolipoyl)lysine + NAD+ <=> Enzyme N6-(lipoyl)lysine + NADH + H+ (R07618, EC 1.8.1.4). Catalysed by dihydrolipoyl dehydrogenase: 141606882, 141642439.
- Acetyl-CoA => Malonyl-CoA. ATP + Acetyl-CoA + HCO3- <=> ADP + Orthophosphate + Malonyl-CoA (R00742, EC 6.4.1.2). Catalysed by acetyl-CoA carboxylase carboxyl transferase subunit beta: accD (11541081); acetyl-CoA carboxylase biotin carboxyl carrier protein: 141652493; acetyl-CoA carboxylase / biotin carboxylase 1: 141586740.
